Organism: Chromobacterium paludis. Proteins placed by automatic annotation (unreviewed entries).

Sub-pathway: cob(II)yrinate a,c-diamide from sirohydrochlorin (anaerobic route)
Step 6 of 10: cobalt-precorrin-5B (C(1))-methyltransferase (EC 2.1.1.195). Genes: cbiD (FYK34_02965, A0A5C1DD11)
  Co-precorrin-5B + S-adenosyl-L-methionine = Co-precorrin-6A + S-adenosyl-L-homocysteine [RHEA:26285]

Sub-pathway: precorrin-2 from uroporphyrinogen III
Step 1 of 1: uroporphyrinogen-III C-methyltransferase (EC 2.1.1.107); precorrin-2 dehydrogenase (EC 1.3.1.76); sirohydrochlorin ferrochelatase (EC 4.99.1.4). Genes: cobA (FYK34_14945, A0A5C1DJ94)
  uroporphyrinogen III + 2 S-adenosyl-L-methionine = precorrin-2 + 2 S-adenosyl-L-homocysteine + H(+) [RHEA:32459]
  precorrin-2 + NAD(+) = sirohydrochlorin + NADH + 2 H(+) [RHEA:15613]
  siroheme + 2 H(+) = sirohydrochlorin + Fe(2+) [RHEA:24360]

Sub-pathway: cob(II)yrinate a,c-diamide from precorrin-2 (aerobic route)
Step 1 of 10: precorrin-2 C(20)-methyltransferase (EC 2.1.1.130). Genes: cobI (FYK34_02960, A0A5C1DD08)
  precorrin-2 + S-adenosyl-L-methionine = precorrin-3A + S-adenosyl-L-homocysteine + H(+) [RHEA:16841]

Sub-pathway: adenosylcobalamin from cob(II)yrinate a,c-diamide
Step 2 of 7: corrinoid adenosyltransferase (EC 2.5.1.17). Genes: cobO (FYK34_02920, A0A5C1DF68)
  2 cob(II)yrinate a,c diamide + reduced [electron-transfer flavoprotein] + 2 ATP = 2 adenosylcob(III)yrinate a,c-diamide + 2 triphosphate + oxidized [electron-transfer flavoprotein] + 3 H(+) [RHEA:11528]
  2 cob(II)alamin + reduced [electron-transfer flavoprotein] + 2 ATP = 2 adenosylcob(III)alamin + 2 triphosphate + oxidized [electron-transfer flavoprotein] + 3 H(+) [RHEA:28671]
Step 5 of 7: adenosylcobinamide-phosphate guanylyltransferase (EC 2.7.7.62); adenosylcobinamide kinase (EC 2.7.1.156). Genes: cobU (FYK34_16155, A0A5C1DJY1)
  adenosylcob(III)inamide phosphate + GTP + H(+) = adenosylcob(III)inamide-GDP + diphosphate [RHEA:22712]
  adenosylcob(III)inamide + ATP = adenosylcob(III)inamide phosphate + ADP + H(+) [RHEA:15769]
  adenosylcob(III)inamide + GTP = adenosylcob(III)inamide phosphate + GDP + H(+) [RHEA:15765]
Step 7 of 7: adenosylcobinamide-GDP ribazoletransferase (EC 2.7.8.26). Genes: cobS (FYK34_16175, A0A5C1DLR6)
  alpha-ribazole + adenosylcob(III)inamide-GDP = adenosylcob(III)alamin + GMP + H(+) [RHEA:16049]
  alpha-ribazole 5'-phosphate + adenosylcob(III)inamide-GDP = adenosylcob(III)alamin 5'-phosphate + GMP + H(+) [RHEA:23560]

Not placed at a step:
Member: threonine-phosphate decarboxylase (EC 4.1.1.81). Genes: FYK34_03005 (A0A5C1DDR2)
  O-phospho-L-threonine + H(+) = (R)-1-aminopropan-2-yl phosphate + CO2 [RHEA:11492]
Other members. Genes: cobD (FYK34_00685, A0A5C1DC33), FYK34_02970 (A0A5C1DD02), cobJ (FYK34_02945, A0A5C1DD10), cobD (FYK34_03010, A0A5C1DD16), cobQ (FYK34_03015, A0A5C1DD19), FYK34_02975 (A0A5C1DFB6), cobM (FYK34_02955, A0A5C1DM77)

Pathway: adenosylcobalamin biosynthesis (cofactor biosynthesis) in Chromobacterium paludis.
